Organism: Aliiroseovarius crassostreae. Proteins placed by automatic annotation (unreviewed entries).

Member: 3-deoxy-8-phosphooctulonate synthase (EC 2.5.1.55). Genes: kdsA (AKJ29_17875, A0A0P7J017)
  D-arabinose 5-phosphate + phosphoenolpyruvate + H2O = 3-deoxy-alpha-D-manno-2-octulosonate-8-phosphate + phosphate [RHEA:14053]

Pathway: lipopolysaccharide biosynthesis (bacterial outer membrane biogenesis) in Aliiroseovarius crassostreae.
